UMP biosynthesis via salvage pathway in Malassezia vespertilionis

Class: Pyrimidine metabolism. Proteins placed by automatic annotation (unreviewed entries).

Sub-pathway: UMP from uridine
Step 1 of 1: uridine/cytidine kinase (EC 2.7.1.48). Genes: URK1 (MVES_000483, A0A2N1JGA0)
  uridine + ATP = UMP + ADP + H(+) [RHEA:16825]
  cytidine + ATP = CMP + ADP + H(+) [RHEA:24674]
